EMBL GEMs Porphyrobacter colymbi JCM 18338: Lysine biosynthesis
Organism: Porphyrobacter colymbi JCM 18338
3 reactions and 2 genes.
The model file names no subsystems; reactions are grouped by the subsystem or pathway that their identifiers have in BiGG, VMH, KEGG or MetaCyc, so a group may be only a fragment of its pathway.

1. L-2,3,4,5-tetrahydrodipicolinate N2-acetyltransferase, EC 2.3.1.89
   Acetyl-CoA + H2O + 2,3,4,5-Tetrahydrodipicolinate -> CoA + N-Acetyl-L-2-amino-6-oxopimelate  (cytosol)
   Genes: WP_086738196.1

2. E N-acetyl-L,L-diaminopimelate aminotransferase, EC 2.6.1.-
   L-Glutamate + N-Acetyl-L-2-amino-6-oxopimelate <-> 2-Oxoglutarate + N6-Acetyl-LL-2,6-diaminoheptanedioate  (cytosol)
   Genes: WP_086737351.1

3. N-acetyl-L,L-diaminopimelate deacetylase, EC 3.5.1.47
   H2O + N6-Acetyl-LL-2,6-diaminoheptanedioate <-> LL-2,6-Diaminoheptanedioate + Acetate  (cytosol)